A KEGG organism pathway
Organism: Thalassospira indica (Prokaryotes > Bacteria > Alphaproteobacteria > Thalassospira)
The steps and any description are KEGG's general ones. This genome's genes are matched to them by orthology.
Only part of this genome's gene assignments is listed here.

Genes:
* xth (DY252_12110): exodeoxyribonuclease III [K01142; EC 3.1.11.2]
* xth (DY252_18515): exodeoxyribonuclease III [K01142; EC 3.1.11.2]
* DY252_20075: DNA-3-methyladenine glycosylase I [K01246; EC 3.2.2.20]
* DY252_21540: DNA-3-methyladenine glycosylase I [K01246; EC 3.2.2.20]
* ligA (DY252_06415): NAD-dependent DNA ligase LigA [K01972; EC 6.5.1.2]
* DY252_01995: DNA polymerase I [K02335; EC 2.7.7.7]
* mutY (DY252_19660): A\/G-specific adenine glycosylase [K03575; EC 3.2.2.31]
* recJ (DY252_10935): single-stranded-DNA-specific exonuclease [K07462; EC 3.1.-.-]
* DY252_00610: bifunctional DNA-formamidopyrimidine glycosylase\/DNA-(apurinic or apyrimidinic site) lyase [K10563; EC 3.2.2.23, 4.2.99.18]
* nth (DY252_01970): endonuclease III [K10773; EC 3.2.2.-, 4.2.99.18]
* DY252_14835: DNA-3-methyladenine glycosylase 2 family protein [K13529; EC 3.2.2.21]
* DY252_04430: uracil-DNA glycosylase [K21929; EC 3.2.2.27]
* DY252_13110: uracil-DNA glycosylase [K21929; EC 3.2.2.27]

The pathway described above: Base excision repair - Thalassospira indica
KEGG pathway tii03410
Class: Genetic Information Processing > Replication and repair
